Reactions with no subsystem in Ogataea polymorpha (part 10 of 10)
Subsystem of BIOMASS (hanpo-GEM), a genome-scale metabolic model of Ogataea polymorpha. It holds 1404 reactions and 300 genes.

1264. 1-phosphatidyl-1D-myo-inositol 4-phosphate (1-16:1, 2-18:1) transport, cell envelope-ER membrane
   1-phosphatidyl-1D-myo-inositol 4-phosphate (1-16:1, 2-18:1) [cell envelope] ⇌ 1-phosphatidyl-1D-myo-inositol 4-phosphate (1-16:1, 2-18:1) [endoplasmic reticulum membrane]
   Note: Modeling reaction required for intercellular transport, gene unknown

1265. 1-phosphatidyl-1D-myo-inositol 4-phosphate (1-18:0, 2-18:1) transport, cell envelope-ER membrane
   1-phosphatidyl-1D-myo-inositol 4-phosphate (1-18:0, 2-18:1) [cell envelope] ⇌ 1-phosphatidyl-1D-myo-inositol 4-phosphate (1-18:0, 2-18:1) [endoplasmic reticulum membrane]
   Note: Modeling reaction required for intercellular transport, gene unknown

1266. 1-phosphatidyl-1D-myo-inositol 4-phosphate (1-18:1, 2-18:1) transport, cell envelope-ER membrane
   1-phosphatidyl-1D-myo-inositol 4-phosphate (1-18:1, 2-18:1) [cell envelope] ⇌ 1-phosphatidyl-1D-myo-inositol 4-phosphate (1-18:1, 2-18:1) [endoplasmic reticulum membrane]
   Note: Modeling reaction required for intercellular transport, gene unknown

1267. 1-phosphatidyl-1D-myo-inositol 4,5-bisphosphate (1-16:0, 2-16:1) transport, cell envelope-ER membrane
   1-phosphatidyl-1D-myo-inositol 4,5-bisphosphate (1-16:0, 2-16:1) [cell envelope] ⇌ 1-phosphatidyl-1D-myo-inositol 4,5-bisphosphate (1-16:0, 2-16:1) [endoplasmic reticulum membrane]
   Note: Modeling reaction required for intercellular transport, gene unknown

1268. 1-phosphatidyl-1D-myo-inositol 4,5-bisphosphate (1-16:1, 2-16:1) transport, cell envelope-ER membrane
   1-phosphatidyl-1D-myo-inositol 4,5-bisphosphate (1-16:1, 2-16:1) [cell envelope] ⇌ 1-phosphatidyl-1D-myo-inositol 4,5-bisphosphate (1-16:1, 2-16:1) [endoplasmic reticulum membrane]
   Note: Modeling reaction required for intercellular transport, gene unknown

1269. 1-phosphatidyl-1D-myo-inositol 4,5-bisphosphate (1-18:0, 2-16:1) transport, cell envelope-ER membrane
   1-phosphatidyl-1D-myo-inositol 4,5-bisphosphate (1-18:0, 2-16:1) [cell envelope] ⇌ 1-phosphatidyl-1D-myo-inositol 4,5-bisphosphate (1-18:0, 2-16:1) [endoplasmic reticulum membrane]
   Note: Modeling reaction required for intercellular transport, gene unknown

1270. 1-phosphatidyl-1D-myo-inositol 4,5-bisphosphate (1-18:1, 2-16:1) transport, cell envelope-ER membrane
   1-phosphatidyl-1D-myo-inositol 4,5-bisphosphate (1-18:1, 2-16:1) [cell envelope] ⇌ 1-phosphatidyl-1D-myo-inositol 4,5-bisphosphate (1-18:1, 2-16:1) [endoplasmic reticulum membrane]
   Note: Modeling reaction required for intercellular transport, gene unknown

1271. 1-phosphatidyl-1D-myo-inositol 4,5-bisphosphate (1-16:0, 2-18:1) transport, cell envelope-ER membrane
   1-phosphatidyl-1D-myo-inositol 4,5-bisphosphate (1-16:0, 2-18:1) [cell envelope] ⇌ 1-phosphatidyl-1D-myo-inositol 4,5-bisphosphate (1-16:0, 2-18:1) [endoplasmic reticulum membrane]
   Note: Modeling reaction required for intercellular transport, gene unknown

1272. 1-phosphatidyl-1D-myo-inositol 4,5-bisphosphate (1-16:1, 2-18:1) transport, cell envelope-ER membrane
   1-phosphatidyl-1D-myo-inositol 4,5-bisphosphate (1-16:1, 2-18:1) [cell envelope] ⇌ 1-phosphatidyl-1D-myo-inositol 4,5-bisphosphate (1-16:1, 2-18:1) [endoplasmic reticulum membrane]
   Note: Modeling reaction required for intercellular transport, gene unknown

1273. 1-phosphatidyl-1D-myo-inositol 4,5-bisphosphate (1-18:0, 2-18:1) transport, cell envelope-ER membrane
   1-phosphatidyl-1D-myo-inositol 4,5-bisphosphate (1-18:0, 2-18:1) [cell envelope] ⇌ 1-phosphatidyl-1D-myo-inositol 4,5-bisphosphate (1-18:0, 2-18:1) [endoplasmic reticulum membrane]
   Note: Modeling reaction required for intercellular transport, gene unknown

1274. 1-phosphatidyl-1D-myo-inositol 4,5-bisphosphate (1-18:1, 2-18:1) transport, cell envelope-ER membrane
   1-phosphatidyl-1D-myo-inositol 4,5-bisphosphate (1-18:1, 2-18:1) [cell envelope] ⇌ 1-phosphatidyl-1D-myo-inositol 4,5-bisphosphate (1-18:1, 2-18:1) [endoplasmic reticulum membrane]
   Note: Modeling reaction required for intercellular transport, gene unknown

1275. zymosteryl palmitoleate transport, ER membrane-cell envelope
   zymosteryl palmitoleate [endoplasmic reticulum membrane] ⇌ zymosteryl palmitoleate [cell envelope]
   Note: Modeling reaction required for intercellular transport, gene unknown

1276. zymosteryl ester hydrolase (16:1), cell envelope, EC 3.1.1.13
   H2O + zymosteryl palmitoleate → H+ + zymosterol + palmitoleate  (cell envelope)
   Genes: Hanpo2_47173
   Note: Included by getModelFromHomology

1277. zymosteryl oleate transport, ER membrane-cell envelope
   zymosteryl oleate [endoplasmic reticulum membrane] ⇌ zymosteryl oleate [cell envelope]
   Note: Modeling reaction required for intercellular transport, gene unknown

1278. zymosteryl ester hydrolase (18:1), cell envelope, EC 3.1.1.13
   H2O + zymosteryl oleate → H+ + zymosterol + oleate  (cell envelope)
   Genes: Hanpo2_47173
   Note: Included by getModelFromHomology

1279. phosphate transport, ER-ER membrane
   phosphate [endoplasmic reticulum] → phosphate [endoplasmic reticulum membrane]
   Note: Modeling reaction required for intercellular transport, gene unknown

1280. 1-phosphatidyl-1D-myo-inositol 3,5-bisphosphate (1-16:0, 2-16:1) transport, vacuolar membrane-cell envelope
   1-phosphatidyl-1D-myo-inositol 3,5-bisphosphate (1-16:0, 2-16:1) [vacuolar membrane] ⇌ 1-phosphatidyl-1D-myo-inositol 3,5-bisphosphate (1-16:0, 2-16:1) [cell envelope]
   Note: Modeling reaction required for intercellular transport, gene unknown

1281. 1-phosphatidyl-1D-myo-inositol 3,5-bisphosphate (1-16:1, 2-16:1) transport, vacuolar membrane-cell envelope
   1-phosphatidyl-1D-myo-inositol 3,5-bisphosphate (1-16:1, 2-16:1) [vacuolar membrane] ⇌ 1-phosphatidyl-1D-myo-inositol 3,5-bisphosphate (1-16:1, 2-16:1) [cell envelope]
   Note: Modeling reaction required for intercellular transport, gene unknown

1282. 1-phosphatidyl-1D-myo-inositol 3,5-bisphosphate (1-18:0, 2-16:1) transport, vacuolar membrane-cell envelope
   1-phosphatidyl-1D-myo-inositol 3,5-bisphosphate (1-18:0, 2-16:1) [vacuolar membrane] ⇌ 1-phosphatidyl-1D-myo-inositol 3,5-bisphosphate (1-18:0, 2-16:1) [cell envelope]
   Note: Modeling reaction required for intercellular transport, gene unknown

1283. 1-phosphatidyl-1D-myo-inositol 3,5-bisphosphate (1-18:1, 2-16:1) transport, vacuolar membrane-cell envelope
   1-phosphatidyl-1D-myo-inositol 3,5-bisphosphate (1-18:1, 2-16:1) [vacuolar membrane] ⇌ 1-phosphatidyl-1D-myo-inositol 3,5-bisphosphate (1-18:1, 2-16:1) [cell envelope]
   Note: Modeling reaction required for intercellular transport, gene unknown

1284. 1-phosphatidyl-1D-myo-inositol 3,5-bisphosphate (1-16:0, 2-18:1) transport, vacuolar membrane-cell envelope
   1-phosphatidyl-1D-myo-inositol 3,5-bisphosphate (1-16:0, 2-18:1) [vacuolar membrane] ⇌ 1-phosphatidyl-1D-myo-inositol 3,5-bisphosphate (1-16:0, 2-18:1) [cell envelope]
   Note: Modeling reaction required for intercellular transport, gene unknown

1285. 1-phosphatidyl-1D-myo-inositol 3,5-bisphosphate (1-16:1, 2-18:1) transport, vacuolar membrane-cell envelope
   1-phosphatidyl-1D-myo-inositol 3,5-bisphosphate (1-16:1, 2-18:1) [vacuolar membrane] ⇌ 1-phosphatidyl-1D-myo-inositol 3,5-bisphosphate (1-16:1, 2-18:1) [cell envelope]
   Note: Modeling reaction required for intercellular transport, gene unknown

1286. 1-phosphatidyl-1D-myo-inositol 3,5-bisphosphate (1-18:0, 2-18:1) transport, vacuolar membrane-cell envelope
   1-phosphatidyl-1D-myo-inositol 3,5-bisphosphate (1-18:0, 2-18:1) [vacuolar membrane] ⇌ 1-phosphatidyl-1D-myo-inositol 3,5-bisphosphate (1-18:0, 2-18:1) [cell envelope]
   Note: Modeling reaction required for intercellular transport, gene unknown

1287. 1-phosphatidyl-1D-myo-inositol 3,5-bisphosphate (1-18:1, 2-18:1) transport, vacuolar membrane-cell envelope
   1-phosphatidyl-1D-myo-inositol 3,5-bisphosphate (1-18:1, 2-18:1) [vacuolar membrane] ⇌ 1-phosphatidyl-1D-myo-inositol 3,5-bisphosphate (1-18:1, 2-18:1) [cell envelope]
   Note: Modeling reaction required for intercellular transport, gene unknown

1288. H+ transport, mitochondrion-mitochondrial membrane
   H+ [mitochondrion] ⇌ H+ [mitochondrial membrane]
   Note: Modeling reaction required for intercellular transport, gene unknown

1289. glycerol 3-phosphate transport, mitochondrion-mitochondrial membrane
   glycerol 3-phosphate [mitochondrion] ⇌ glycerol 3-phosphate [mitochondrial membrane]
   Note: Modeling reaction required for intercellular transport, gene unknown

1290. CMP transport, mitochondrion-mitochondrial membrane
   CMP [mitochondrion] ⇌ CMP [mitochondrial membrane]
   Note: Modeling reaction required for intercellular transport, gene unknown

1291. phosphate transport, mitochondrion-mitochondrial membrane
   phosphate [mitochondrion] ⇌ phosphate [mitochondrial membrane]
   Note: Modeling reaction required for intercellular transport, gene unknown

1292. diphosphate transport, mitochondrion-mitochondrial membrane
   diphosphate [mitochondrion] ⇌ diphosphate [mitochondrial membrane]
   Note: Modeling reaction required for intercellular transport, gene unknown

1293. ergosterol ester transport, ER membrane-cytoplasm
   ergosterol ester backbone [endoplasmic reticulum membrane] ⇌ ergosterol ester backbone [cytoplasm]
   Note: Modeling reaction required for intercellular transport, gene unknown

1294. phosphatidyl-L-serine transport, ER membrane-cytoplasm
   phosphatidyl-L-serine backbone [endoplasmic reticulum membrane] ⇌ phosphatidyl-L-serine backbone [cytoplasm]
   Note: Modeling reaction required for intercellular transport, gene unknown

1295. phosphatidylcholine transport, ER membrane-cytoplasm
   phosphatidylcholine backbone [endoplasmic reticulum membrane] ⇌ phosphatidylcholine backbone [cytoplasm]
   Note: Modeling reaction required for intercellular transport, gene unknown

1296. phosphatidylethanolamine transport, ER membrane-cytoplasm
   phosphatidylethanolamine backbone [endoplasmic reticulum membrane] ⇌ phosphatidylethanolamine backbone [cytoplasm]
   Note: Modeling reaction required for intercellular transport, gene unknown

1297. triglyceride transport, ER membrane-cytoplasm
   triglyceride backbone [endoplasmic reticulum membrane] ⇌ triglyceride backbone [cytoplasm]
   Note: Modeling reaction required for intercellular transport, gene unknown

1298. protein pseudoreaction
   0.45212 Ala-tRNA(Ala) + 0.1584 Arg-tRNA(Arg) + 0.10017 Asn-tRNA(Asn) + 0.29318 Asp-tRNA(Asp) + 0.0064696 Cys-tRNA(Cys) + 0.10384 Gln-tRNA(Gln) + 0.29739 Glu-tRNA(Glu) + 0.28617 Gly-tRNA(Gly) + 0.065343 His-tRNA(His) + 0.18988 Ile-tRNA(Ile) + 0.2921 Leu-tRNA(Leu) + 0.28208 Lys-tRNA(Lys) + 0.049924 Met-tRNA(Met) + 0.13198 Phe-tRNA(Phe) + 0.16228 Pro-tRNA(Pro) + 0.18266 Ser-tRNA(Ser) + 0.18859 Thr-tRNA(Thr) + 0.028035 Trp-tRNA(Trp) + 0.1005 Tyr-tRNA(Tyr) + 0.26073 Val-tRNA(Val) → 0.45212 tRNA(Ala) + 0.1584 tRNA(Arg) + 0.10017 tRNA(Asn) + 0.29318 tRNA(Asp) + 0.0064696 tRNA(Cys) + 0.10384 tRNA(Gln) + 0.29739 tRNA(Glu) + 0.28617 tRNA(Gly) + 0.065343 tRNA(His) + 0.18988 tRNA(Ile) + 0.2921 tRNA(Leu) + 0.28208 tRNA(Lys) + 0.049924 tRNA(Met) + 0.13198 tRNA(Phe) + 0.16228 tRNA(Pro) + 0.18266 tRNA(Ser) + 0.18859 tRNA(Thr) + 0.028035 tRNA(Trp) + 0.1005 tRNA(Tyr) + 0.26073 tRNA(Val) + protein  (cytoplasm)
   Note: Modeling reaction required for intercellular transport, gene unknown

1299. ceramide transport
   ceramide backbone [Golgi] → ceramide backbone [cytoplasm]
   Note: Modeling reaction required for intercellular transport, gene unknown

1300. inositol phosphomannosylinositol phosphoceramide transport
   inositol phosphomannosylinositol phosphoceramide backbone [Golgi] → inositol phosphomannosylinositol phosphoceramide backbone [cytoplasm]
   Note: Modeling reaction required for intercellular transport, gene unknown

1301. inositol-P-ceramide transport
   inositol-P-ceramide backbone [Golgi] → inositol-P-ceramide backbone [cytoplasm]
   Note: Modeling reaction required for intercellular transport, gene unknown

1302. mannosylinositol phosphorylceramide transport
   mannosylinositol phosphorylceramide backbone [Golgi] → mannosylinositol phosphorylceramide backbone [cytoplasm]
   Note: Modeling reaction required for intercellular transport, gene unknown

1303. long-chain base transport
   long-chain base backbone [endoplasmic reticulum] → long-chain base backbone [cytoplasm]
   Note: Modeling reaction required for intercellular transport, gene unknown

1304. long-chain base phosphate transport
   long-chain base phosphate backbone [endoplasmic reticulum] → long-chain base phosphate backbone [cytoplasm]
   Note: Modeling reaction required for intercellular transport, gene unknown

1305. phosphatidate transport
   phosphatidate backbone [endoplasmic reticulum membrane] → phosphatidate backbone [cytoplasm]
   Note: Modeling reaction required for intercellular transport, gene unknown

1306. diglyceride transport
   diglyceride backbone [endoplasmic reticulum membrane] → diglyceride backbone [cytoplasm]
   Note: Modeling reaction required for intercellular transport, gene unknown

1307. sn-2-acyl-1-lysophosphatidylinositol transport
   sn-2-acyl-1-lysophosphatidylinositol backbone [endoplasmic reticulum membrane] → sn-2-acyl-1-lysophosphatidylinositol backbone [cytoplasm]
   Note: Modeling reaction required for intercellular transport, gene unknown

1308. phosphatidylglycerol transport
   phosphatidylglycerol backbone [mitochondrial membrane] → phosphatidylglycerol backbone [cytoplasm]
   Note: Modeling reaction required for intercellular transport, gene unknown

1309. cardiolipin transport
   cardiolipin backbone [mitochondrial membrane] → cardiolipin backbone [cytoplasm]
   Note: Modeling reaction required for intercellular transport, gene unknown

1310. lipid chain pseudoreaction
   0.0080858 C16:0 chain + 0.02373 C16:1 chain + 0.0022663 C18:0 chain + 0.0087066 C18:1 chain → lipid chain  (cytoplasm)
   Note: Modeling reaction required for intercellular transport, gene unknown

1311. glycerol 2-phosphate(2-) transport
   glycerol 2-phosphate(2-) [extracellular] ⇌ glycerol 2-phosphate(2-) [cytoplasm]
   Note: Modeling reaction required for intercellular transport, gene unknown

1312. L-Threonine phosphate transport in via proton symport
   H+ [extracellular] + O-phospho-L-threonine [extracellular] ⇌ H+ [cytoplasm] + O-phospho-L-threonine [cytoplasm]
   Note: Modeling reaction required for intercellular transport, gene unknown

1313. Guanosine transport via proton symport
   H+ [extracellular] + guanosine 2'-monophosphate [extracellular] ⇌ H+ [cytoplasm] + guanosine 2'-monophosphate [cytoplasm]
   Note: Modeling reaction required for intercellular transport, gene unknown

1314. Guanosine transport via proton symport(for 3'-GMP)
   H+ [extracellular] + 3'-GMP [extracellular] ⇌ H+ [cytoplasm] + 3'-GMP [cytoplasm]
   Note: Modeling reaction required for intercellular transport, gene unknown

1315. 2-Phosphoglycolate transport in/out via proton symport
   H+ [extracellular] + 2-phosphoglycolate [extracellular] ⇌ H+ [cytoplasm] + 2-phosphoglycolate [cytoplasm]
   Note: Modeling reaction required for intercellular transport, gene unknown

1316. cysteamine S-phosphate transport via proton symport
   cysteamine S-phosphate [extracellular] ⇌ cysteamine S-phosphate [cytoplasm]
   Note: Modeling reaction required for intercellular transport, gene unknown

1317. 2-aminobutyrate transport
   H+ [extracellular] + 2-aminobutanoate [extracellular] ⇌ H+ [cytoplasm] + 2-aminobutanoate [cytoplasm]
   Note: Modeling reaction required for intercellular transport, gene unknown

1318. Uridine 2'-phosphate transport in via proton symport
   H+ [extracellular] + uridine 2'-phosphate [extracellular] ⇌ H+ [cytoplasm] + uridine 2'-phosphate [cytoplasm]
   Note: Modeling reaction required for intercellular transport, gene unknown

1319. 3'-UMP transport in via proton symport
   H+ [extracellular] + 3'-UMP [extracellular] ⇌ H+ [cytoplasm] + 3'-UMP [cytoplasm]
   Note: Modeling reaction required for intercellular transport, gene unknown

1320. Gly-Met transport via proton symport
   H+ [extracellular] + Gly-Met [extracellular] ⇌ H+ [cytoplasm] + Gly-Met [cytoplasm]
   Note: Modeling reaction required for intercellular transport, gene unknown

1321. Gly-Met transport via proton symport
   H+ [cytoplasm] + Gly-Met [cytoplasm] ⇌ H+ [vacuole] + Gly-Met [vacuole]
   Note: Modeling reaction required for intercellular transport, gene unknown

1322. N-phosphocreatine transport
   H+ [extracellular] + N-phosphocreatine [extracellular] ⇌ H+ [cytoplasm] + N-phosphocreatine [cytoplasm]
   Note: Modeling reaction required for intercellular transport, gene unknown

1323. creatinine transport
   H+ [extracellular] + creatinine [extracellular] ⇌ H+ [cytoplasm] + creatinine [cytoplasm]
   Note: Modeling reaction required for intercellular transport, gene unknown

1324. L-arginine phosphate transport in/out via proton symport
   H+ [extracellular] + N(omega)-phospho-L-arginine [extracellular] ⇌ H+ [cytoplasm] + N(omega)-phospho-L-arginine [cytoplasm]
   Note: Modeling reaction required for intercellular transport, gene unknown

1325. Tripolyphosphate transport in via proton symport
   H+ [extracellular] + triphosphate [extracellular] ⇌ H+ [cytoplasm] + triphosphate [cytoplasm]
   Note: Modeling reaction required for intercellular transport, gene unknown

1326. Triphosphate phosphohydrolase, EC 3.6.1.25
   H2O + triphosphate → diphosphate + phosphate  (cytoplasm)
   Genes: Hanpo2_17427
   Note: Included by getModelFromHomology

1327. Cytidine- 2'- Monophosphate transport in via proton symport
   H+ [extracellular] + cytidine 2'-phosphate [extracellular] ⇌ H+ [cytoplasm] + cytidine 2'-phosphate [cytoplasm]
   Note: Modeling reaction required for intercellular transport, gene unknown

1328. 2',3'-Cyclic UMP transport in via proton symport
   H+ [extracellular] + 2',3'-cyclic UMP [extracellular] ⇌ H+ [cytoplasm] + 2',3'-cyclic UMP [cytoplasm]
   Note: Modeling reaction required for intercellular transport, gene unknown

1329. 3-Sulfino-L-alanine transport via proton antiport
   H+ [extracellular] + 3-sulfino-L-alanine [extracellular] ⇌ H+ [cytoplasm] + 3-sulfino-L-alanine [cytoplasm]
   Note: Modeling reaction required for intercellular transport, gene unknown

1330. 3AMP transport via diffusion (extracellular to periplasm)
   3'-AMP [extracellular] ⇌ 3'-AMP [cytoplasm]
   Note: Modeling reaction required for intercellular transport, gene unknown

1331. Palatinose transport in via proton symport
   H+ [extracellular] + 6-O-alpha-D-glucopyranosyl-D-fructofuranose [extracellular] ⇌ H+ [cytoplasm] + 6-O-alpha-D-glucopyranosyl-D-fructofuranose [cytoplasm]
   Note: Modeling reaction required for intercellular transport, gene unknown

1332. Acetylcysteine transport via proton symport
   H+ [extracellular] + N-acetyl-L-cysteine [extracellular] ⇌ H+ [cytoplasm] + N-acetyl-L-cysteine [cytoplasm]
   Note: Modeling reaction required for intercellular transport, gene unknown

1333. etrathionate transport via diffusion
   tetrathionate [extracellular] ⇌ tetrathionate [cytoplasm]
   Note: Modeling reaction required for intercellular transport, gene unknown

1334. 5-Dehydro-D-gluconate transport via proton symport
   H+ [extracellular] + 5-dehydro-D-gluconate [extracellular] ⇌ H+ [cytoplasm] + 5-dehydro-D-gluconate [cytoplasm]
   Note: Modeling reaction required for intercellular transport, gene unknown

1335. ala-L-asp-L transport via proton symport
   H+ [extracellular] + Ala-Asp [extracellular] ⇌ H+ [cytoplasm] + Ala-Asp [cytoplasm]
   Note: Modeling reaction required for intercellular transport, gene unknown

1336. ala-L-asp-L transport via proton symport
   H+ [cytoplasm] + Ala-Asp [cytoplasm] ⇌ H+ [vacuole] + Ala-Asp [vacuole]
   Note: Modeling reaction required for intercellular transport, gene unknown

1337. 2',3'-Cyclic CMP transport in via proton symport
   H+ [extracellular] + 2',3'-cyclic CMP [extracellular] ⇌ H+ [cytoplasm] + 2',3'-cyclic CMP [cytoplasm]
   Note: Modeling reaction required for intercellular transport, gene unknown

1338. Methanol diffusion
   methanol [cytoplasm] → methanol [extracellular]
   Note: Modeling reaction required for intercellular transport, gene unknown

1339. alpha-Methyl-D-glucoside transport via proton symport
   H+ [extracellular] + methyl alpha-D-glucopyranoside [extracellular] ⇌ H+ [cytoplasm] + methyl alpha-D-glucopyranoside [cytoplasm]
   Note: Modeling reaction required for intercellular transport, gene unknown

1340. D-tagatose uptake via diffusion
   D-tagatose [extracellular] ⇌ D-tagatose [cytoplasm]
   Note: Modeling reaction required for intercellular transport, gene unknown

1341. Ala-Gln transport via proton symport
   H+ [extracellular] + Ala-Gln [extracellular] ⇌ H+ [cytoplasm] + Ala-Gln [cytoplasm]
   Note: Modeling reaction required for intercellular transport, gene unknown

1342. Ala-Gln transport via proton symport
   H+ [cytoplasm] + Ala-Gln [cytoplasm] ⇌ H+ [vacuole] + Ala-Gln [vacuole]
   Note: Modeling reaction required for intercellular transport, gene unknown

1343. Ala-Thr transport via proton symport (extracellular to cytosol)
   H+ [extracellular] + Ala-Thr [extracellular] ⇌ H+ [cytoplasm] + Ala-Thr [cytoplasm]
   Note: Modeling reaction required for intercellular transport, gene unknown

1344. Ala-Thr transport via proton symport
   H+ [cytoplasm] + Ala-Thr [cytoplasm] ⇌ H+ [vacuole] + Ala-Thr [vacuole]
   Note: Modeling reaction required for intercellular transport, gene unknown

1345. Gly-Asn transport via proton symport (extracellular to cytosol)
   H+ [extracellular] + Gly-Asn [extracellular] ⇌ H+ [cytoplasm] + Gly-Asn [cytoplasm]
   Note: Modeling reaction required for intercellular transport, gene unknown

1346. Gly-Asn transport via proton symport
   H+ [cytoplasm] + Gly-Asn [cytoplasm] ⇌ H+ [vacuole] + Gly-Asn [vacuole]
   Note: Modeling reaction required for intercellular transport, gene unknown

1347. glycerol 1-phosphate transport
   glycerol 1-phosphate [extracellular] ⇌ glycerol 1-phosphate [cytoplasm]
   Note: Modeling reaction required for intercellular transport, gene unknown

1348. glycerol-1-phosphate phosphohydrolase
   H2O + glycerol 1-phosphate → glycerol + phosphate  (cytoplasm)
   Genes: Hanpo2_91928 or Hanpo2_91928
   Note: Included by getModelFromHomology

1349. D-O-Phosphoserine transport in/out via proton symport
   H+ [extracellular] + O-phosphonatooxy-D-serine(2-) [extracellular] ⇌ H+ [cytoplasm] + O-phosphonatooxy-D-serine(2-) [cytoplasm]
   Note: Modeling reaction required for intercellular transport, gene unknown

1350. L-alanyl-L-glutamate transport in via proton symport
   H+ [extracellular] + Ala-Glu [extracellular] ⇌ H+ [cytoplasm] + Ala-Glu [cytoplasm]
   Note: Modeling reaction required for intercellular transport, gene unknown

1351. L-alanyl-L-glutamate transport in via proton symport
   H+ [cytoplasm] + Ala-Glu [cytoplasm] ⇌ H+ [vacuole] + Ala-Glu [vacuole]
   Note: Modeling reaction required for intercellular transport, gene unknown

1352. L-Cysteate transport via proton symport
   H+ [extracellular] + L-cysteate [extracellular] ⇌ H+ [cytoplasm] + L-cysteate [cytoplasm]
   Note: Modeling reaction required for intercellular transport, gene unknown

1353. 2-Hydroxyethanesulfonate transport via proton symport
   H+ [extracellular] + 2-hydroxyethane-1-sulfonate [extracellular] ⇌ H+ [cytoplasm] + 2-hydroxyethane-1-sulfonate [cytoplasm]
   Note: Modeling reaction required for intercellular transport, gene unknown

1354. 3-Oxalomalate transport via proton symport
   H+ [extracellular] + 3-oxalomalate(3-) [extracellular] ⇌ H+ [cytoplasm] + 3-oxalomalate(3-) [cytoplasm]
   Note: Modeling reaction required for intercellular transport, gene unknown

1355. Gly-Gln transport via proton symport
   H+ [extracellular] + Gly-Gln [extracellular] ⇌ H+ [cytoplasm] + Gly-Gln [cytoplasm]
   Note: Modeling reaction required for intercellular transport, gene unknown

1356. Gly-Gln transport via proton symport
   H+ [cytoplasm] + Gly-Gln [cytoplasm] ⇌ H+ [vacuole] + Gly-Gln [vacuole]
   Note: Modeling reaction required for intercellular transport, gene unknown

1357. N-Acetylmethionine transport via proton symport
   H+ [extracellular] + N(alpha)-acetyl-L-methionine [extracellular] ⇌ H+ [cytoplasm] + N(alpha)-acetyl-L-methionine [cytoplasm]
   Note: Modeling reaction required for intercellular transport, gene unknown

1358. Phosphotyrosine transport via proton symport
   H+ [extracellular] + O(4)-phospho-L-tyrosine [extracellular] ⇌ H+ [cytoplasm] + O(4)-phospho-L-tyrosine [cytoplasm]
   Note: Modeling reaction required for intercellular transport, gene unknown

1359. Ala-His transport via proton symport
   H+ [extracellular] + Ala-His [extracellular] ⇌ H+ [cytoplasm] + Ala-His [cytoplasm]
   Note: Modeling reaction required for intercellular transport, gene unknown

1360. Ala-His transport via proton symport
   H+ [cytoplasm] + Ala-His [cytoplasm] ⇌ H+ [vacuole] + Ala-His [vacuole]
   Note: Modeling reaction required for intercellular transport, gene unknown

1361. thymidine 3-monophosphate transport
   thymidine 3'-monophosphate [extracellular] ⇌ thymidine 3'-monophosphate [cytoplasm]
   Note: Modeling reaction required for intercellular transport, gene unknown

1362. thymidine 5-monophosphate transport
   thymidine 5'-monophosphate [extracellular] ⇌ thymidine 5'-monophosphate [cytoplasm]
   Note: Modeling reaction required for intercellular transport, gene unknown

1363. Gly-Glu transport via proton symport (extracellular to cytosol)
   H+ [extracellular] + Gly-Glu [extracellular] ⇌ H+ [cytoplasm] + Gly-Glu [cytoplasm]
   Note: Modeling reaction required for intercellular transport, gene unknown

1364. Gly-Glu transport via proton symport (cytosol to vacuole)
   H+ [cytoplasm] + Gly-Glu [cytoplasm] ⇌ H+ [vacuole] + Gly-Glu [vacuole]
   Note: Modeling reaction required for intercellular transport, gene unknown

1365. 23cGMP transport via diffusion (extracellular to periplasm)
   2',3'-cyclic GMP [extracellular] ⇌ 2',3'-cyclic GMP [cytoplasm]
   Note: Modeling reaction required for intercellular transport, gene unknown

1366. D-Glycerate 2-phosphate transport in/out via proton symport
   H+ [extracellular] + 2-phospho-D-glyceric acid [extracellular] ⇌ 2-phospho-D-glyceric acid [cytoplasm] + H+ [cytoplasm]
   Note: Modeling reaction required for intercellular transport, gene unknown

1367. 3-Phospho-D-glycerate transport in/out via proton symport
   H+ [extracellular] + 3-phosphonato-D-glycerate(3-) [extracellular] ⇌ 3-phosphonato-D-glycerate(3-) [cytoplasm] + H+ [cytoplasm]
   Note: Modeling reaction required for intercellular transport, gene unknown

1368. D-glucose 1-phosphate transport via diffusion
   D-glucose 1-phosphate [extracellular] ⇌ D-glucose 1-phosphate [cytoplasm]
   Note: Modeling reaction required for intercellular transport, gene unknown

1369. carbamoyl phosphate nuclear transport via diffusion
   carbamoyl phosphate [extracellular] ⇌ carbamoyl phosphate [cytoplasm]
   Note: Modeling reaction required for intercellular transport, gene unknown

1370. Met-Ala transport via proton symport (extracellular to cytosol)
   H+ [extracellular] + Met-Ala [extracellular] ⇌ H+ [cytoplasm] + Met-Ala [cytoplasm]
   Note: Modeling reaction required for intercellular transport, gene unknown

1371. Met-Ala transport via proton symport (cytosol to vacuole)
   H+ [cytoplasm] + Met-Ala [cytoplasm] ⇌ H+ [vacuole] + Met-Ala [vacuole]
   Note: Modeling reaction required for intercellular transport, gene unknown

1372. O-Phospho-L-serine transport in via proton symport
   H+ [extracellular] + 3-phospho-serine [extracellular] ⇌ 3-phospho-serine [cytoplasm] + H+ [cytoplasm]
   Note: Modeling reaction required for intercellular transport, gene unknown

1373. Mannose 6-phosphate transport via diffusion (extracellular to periplasm)
   D-mannose 6-phosphate [extracellular] ⇌ D-mannose 6-phosphate [cytoplasm]
   Note: Modeling reaction required for intercellular transport, gene unknown

1374. O-Phosphoryl-Ethanolamine transport in via proton symport
   H+ [extracellular] + O-phosphoethanolamine [extracellular] ⇌ H+ [cytoplasm] + O-phosphoethanolamine [cytoplasm]
   Note: Modeling reaction required for intercellular transport, gene unknown

1375. MAN1P transport in/out via proton symport
   H+ [extracellular] + D-mannose 1-phosphate [extracellular] ⇌ D-mannose 1-phosphate [cytoplasm] + H+ [cytoplasm]
   Note: Modeling reaction required for intercellular transport, gene unknown

1376. Pyrophosphate transport in via proton symport
   2 H+ [extracellular] + diphosphate [extracellular] ⇌ diphosphate [cytoplasm] + 2 H+ [cytoplasm]
   Note: Modeling reaction required for intercellular transport, gene unknown

1377. Choline phosphate intracellular transport
   choline phosphate [extracellular] ⇌ choline phosphate [cytoplasm]
   Note: Modeling reaction required for intercellular transport, gene unknown

1378. thiosulfate transport
   thiosulfate [extracellular] ⇌ thiosulfate [cytoplasm]
   Note: Modeling reaction required for intercellular transport, gene unknown

1379. AMP transport in/out via proton symport
   H+ [extracellular] + AMP [extracellular] ⇌ AMP [cytoplasm] + H+ [cytoplasm]
   Note: Modeling reaction required for intercellular transport, gene unknown

1380. 23cAMP transport via diffusion (extracellular to periplasm)
   2',3'-cyclic AMP [extracellular] ⇌ 2',3'-cyclic AMP [cytoplasm]
   Note: Modeling reaction required for intercellular transport, gene unknown

1381. Adenosine- 2'-Monophosphate transport in via proton symport
   H+ [extracellular] + adenosine 2'-phosphate [extracellular] ⇌ H+ [cytoplasm] + adenosine 2'-phosphate [cytoplasm]
   Note: Modeling reaction required for intercellular transport, gene unknown

1382. CMP transport in/out via proton symport
   H+ [extracellular] + CMP [extracellular] ⇌ CMP [cytoplasm] + H+ [cytoplasm]
   Note: Modeling reaction required for intercellular transport, gene unknown

1383. D-glucosamine transport via diffusion (extracellular to periplasm)
   D-Glucosamine [extracellular] ⇌ D-Glucosamine [cytoplasm]
   Note: Modeling reaction required for intercellular transport, gene unknown

1384. 2-deoxy-D-ribose transport
   2-deoxy-D-ribose [extracellular] ⇌ 2-deoxy-D-ribose [cytoplasm]
   Note: Modeling reaction required for intercellular transport, gene unknown

1385. L-Citrulline transport in via proton symport
   H+ [extracellular] + L-citrulline [extracellular] ⇌ H+ [cytoplasm] + L-citrulline [cytoplasm]
   Note: Modeling reaction required for intercellular transport, gene unknown

1386. Dihydroxyacetone transport via facilitated diffusion
   glycerone [extracellular] ⇌ glycerone [cytoplasm]
   Note: Modeling reaction required for intercellular transport, gene unknown

1387. Ala-Leu transport via proton symport (extracellular to cytosol)
   H+ [extracellular] + Ala-Leu [extracellular] ⇌ H+ [cytoplasm] + Ala-Leu [cytoplasm]
   Note: Modeling reaction required for intercellular transport, gene unknown

1388. Ala-Leu transport via proton symport (cytosol to vacuole)
   H+ [cytoplasm] + Ala-Leu [cytoplasm] ⇌ H+ [vacuole] + Ala-Leu [vacuole]
   Note: Modeling reaction required for intercellular transport, gene unknown

1389. L-alanylglycine transport via proton antiport
   H+ [extracellular] + Ala-Gly [extracellular] ⇌ H+ [cytoplasm] + Ala-Gly [cytoplasm]
   Note: Modeling reaction required for intercellular transport, gene unknown

1390. L-alanylglycine transport via proton antiport
   H+ [cytoplasm] + Ala-Gly [cytoplasm] ⇌ H+ [vacuole] + Ala-Gly [vacuole]
   Note: Modeling reaction required for intercellular transport, gene unknown

1391. N-acetyl-L-glutamate transport
   N-acetyl-L-glutamate [extracellular] ⇌ N-acetyl-L-glutamate [cytoplasm]
   Note: Modeling reaction required for intercellular transport, gene unknown

1392. N-acetyl-L-glutamate transport
   N-acetyl-L-glutamate [cytoplasm] ⇌ N-acetyl-L-glutamate [mitochondrion]
   Note: Modeling reaction required for intercellular transport, gene unknown

1393. Lipoamide transport via proton symport
   H+ [extracellular] + lipoamide [extracellular] ⇌ H+ [cytoplasm] + lipoamide [cytoplasm]
   Note: Modeling reaction required for intercellular transport, gene unknown

1394. Cysteamine transport via proton antiport
   H+ [extracellular] + cysteamine [extracellular] ⇌ H+ [cytoplasm] + cysteamine [cytoplasm]
   Note: Modeling reaction required for intercellular transport, gene unknown

1395. Acetoacetate transport via diffusion
   acetoacetate [extracellular] ⇌ acetoacetate [cytoplasm]
   Note: Modeling reaction required for intercellular transport, gene unknown

1396. deoxyhypusine synthase, cytosolic/mitochondrial, EC 2.5.1.46
   H2O [cytoplasm] + spermidine [cytoplasm] + ubiquinone-6 [mitochondrion] → 4-aminobutanal [cytoplasm] + trimethylenediamine [cytoplasm] + ubiquinol-6 [mitochondrion]
   Genes: Hanpo2_15208
   Note: Included by getModelFromHomology

1397. 4-aminobutanal:NAD+ 1-oxidoreductase; 4-aminobutyraldehyde:NAD+ oxidoreductase, EC 1.2.1.3
   4-aminobutanal + H2O + NAD → gamma-aminobutyrate + 2 H+ + NADH  (cytoplasm)
   Genes: Hanpo2_98060
   Note: Included by getModelFromHomology

1398. 4-aminobutanal transport
   4-aminobutanal [cytoplasm] ⇌ 4-aminobutanal [mitochondrion]
   Note: Modeling reaction required for intercellular transport, gene unknown

1399. putrescine excretion
   putrescine [cytoplasm] → putrescine [extracellular]
   Genes: Hanpo2_43491
   Note: Included by getModelFromHomology Closed in the default model.

1400. putrescine transport
   H+ [cytoplasm] + putrescine [extracellular] ⇌ H+ [extracellular] + putrescine [cytoplasm]
   Genes: Hanpo2_16818 or Hanpo2_17539 or Hanpo2_16711
   Note: Included by getModelFromHomology

1401. putrescine transport
   H+ [vacuole] + putrescine [cytoplasm] ⇌ H+ [cytoplasm] + putrescine [vacuole]
   Genes: Hanpo2_16818 or Hanpo2_17539 or Hanpo2_16711
   Note: Included by getModelFromHomology

1402. spermidine excretion
   spermidine [cytoplasm] → spermidine [extracellular]
   Genes: Hanpo2_43491
   Note: Included by getModelFromHomology Closed in the default model.

1403. spermidine transport
   H+ [cytoplasm] + spermidine [extracellular] ⇌ H+ [extracellular] + spermidine [cytoplasm]
   Genes: Hanpo2_15509 or Hanpo2_15856 or Hanpo2_16672 or Hanpo2_17159 or Hanpo2_17305 or Hanpo2_97839 or Hanpo2_16385 or Hanpo2_46928 or Hanpo2_78322 or Hanpo2_94404 or Hanpo2_13497 or Hanpo2_15509 or Hanpo2_15786 or Hanpo2_15788 or Hanpo2_16486 or Hanpo2_17305 or Hanpo2_52178 or Hanpo2_16818 or Hanpo2_17539 or Hanpo2_16711 or Hanpo2_15786 or Hanpo2_15788
   Note: Included by getModelFromHomology

1404. spermidine transport
   H+ [vacuole] + spermidine [cytoplasm] ⇌ H+ [cytoplasm] + spermidine [vacuole]
   Genes: Hanpo2_16818 or Hanpo2_17539 or Hanpo2_16711
   Note: Included by getModelFromHomology